Alanine, aspartate and glutamate metabolism - Marisediminicola antarctica
KEGG pathway mant00250
Organism: Marisediminicola antarctica (Prokaryotes > Bacteria > Actinomycetota > Marisediminicola)
Projected from a reference pathway through KEGG orthologs, so not all of it need apply to this organism.
Class: Metabolism > Amino acid metabolism

[GABA (gamma-Aminobutyrate) shunt (module M00027, partly present)]
1) L-Glutamate => 4-Aminobutanoate. Reaction R00261. No gene is listed for this step.
2) 4-Aminobutanoate <=> Succinate semialdehyde. 4-Aminobutanoate + 2-Oxoglutarate <=> Succinate semialdehyde + L-Glutamate (R01648, EC 2.6.1.19). Catalysed by 4-aminobutyrate aminotransferase / (S)-3-amino-2-methylpropionate transaminase / 5-aminovalerate transaminase: BHD05_07185, BHD05_08520.
3) Succinate semialdehyde => Succinate. Succinate semialdehyde + NAD+ + H2O <=> Succinate + NADH + H+ (R00713, EC 1.2.1.16). Catalysed by succinate-semialdehyde dehydrogenase / glutarate-semialdehyde dehydrogenase: BHD05_00320, BHD05_05195, gabD2 (BHD05_06920), BHD05_07110, BHD05_07160, BHD05_14890. Alternatively: Succinate semialdehyde + NADP+ + H2O <=> Succinate + NADPH + H+ (R00714, EC 1.2.1.16, 1.2.1.79). Catalysed by succinate-semialdehyde dehydrogenase / glutarate-semialdehyde dehydrogenase: BHD05_00320, BHD05_05195, gabD2, BHD05_07110, BHD05_07160, BHD05_14890.

[Further reactions]
L-Glutamate <=> Ammonia + 2-Oxoglutarate. L-Glutamate + NAD+ + H2O <=> 2-Oxoglutarate + Ammonia + NADH + H+ (R00243, EC 1.4.1.2). Catalysed by glutamate dehydrogenase: BHD05_01050.
L-Glutamate <=> Ammonia + 2-Oxoglutarate. L-Glutamate + NADP+ + H2O <=> 2-Oxoglutarate + Ammonia + NADPH + H+ (R00248, EC 1.4.1.13). Catalysed by glutamate synthase (NADPH) large chain: BHD05_10550; glutamate synthase (NADPH) small chain: gltD (BHD05_10555).
L-Glutamine + 2-Oxoglutarate => L-Glutamate. 2 L-Glutamate + NADP+ <=> L-Glutamine + 2-Oxoglutarate + NADPH + H+ (R00114, EC 1.4.1.13). Catalysed by glutamate synthase (NADPH) large chain: BHD05_10550; glutamate synthase (NADPH) small chain: gltD.
L-Glutamate => L-Glutamine. ATP + L-Glutamate + Ammonia <=> ADP + Orthophosphate + L-Glutamine (R00253, EC 6.3.1.2). Catalysed by glutamine synthetase: BHD05_07135, BHD05_09925, BHD05_09950, BHD05_13325, BHD05_15110.
L-Glutamine => Ammonia + L-Glutamate. L-Glutamine + H2O <=> L-Glutamate + Ammonia (R00256, EC 3.5.1.2, 6.3.5.5). Catalysed by carbamoyl-phosphate synthase large subunit: BHD05_10440; carbamoyl-phosphate synthase small subunit: BHD05_10435; phosphoribosylformylglycinamidine synthase subunit PurQ / glutaminase: BHD05_02970.
L-Glutamine => Carbamoyl phosphate. 2 ATP + L-Glutamine + HCO3- + H2O <=> 2 ADP + Orthophosphate + L-Glutamate + Carbamoyl phosphate (R00575, EC 6.3.5.5). Catalysed by carbamoyl-phosphate synthase large subunit: BHD05_10440; carbamoyl-phosphate synthase small subunit: BHD05_10435.
L-Glutamine => D-Glucosamine 6-phosphate. L-Glutamine + D-Fructose 6-phosphate <=> L-Glutamate + D-Glucosamine 6-phosphate (R00768, EC 2.6.1.16). Catalysed by glutamine---fructose-6-phosphate transaminase (isomerizing): BHD05_04845.
L-Glutamine => 5-Phosphoribosylamine. 5-Phosphoribosylamine + Diphosphate + L-Glutamate <=> L-Glutamine + 5-Phospho-alpha-D-ribose 1-diphosphate + H2O (R01072, EC 2.4.2.14). Catalysed by amidophosphoribosyltransferase: BHD05_03050.
(S)-1-Pyrroline-5-carboxylate <=> L-Glutamate. (S)-1-Pyrroline-5-carboxylate + NAD+ + 2 H2O <=> L-Glutamate + NADH + H+ (R00707, EC 1.2.1.88). Catalysed by RHH-type transcriptional regulator, proline utilization regulon repressor / proline dehydrogenase / delta 1-pyrroline-5-carboxylate dehydrogenase: BHD05_01480.
(S)-1-Pyrroline-5-carboxylate <=> L-Glutamate. (S)-1-Pyrroline-5-carboxylate + NADP+ + 2 H2O <=> L-Glutamate + NADPH + H+ (R00708, EC 1.2.1.88). Catalysed by RHH-type transcriptional regulator, proline utilization regulon repressor / proline dehydrogenase / delta 1-pyrroline-5-carboxylate dehydrogenase: BHD05_01480.
Pyruvate => L-Alanine. L-Alanine + NAD+ + H2O <=> Pyruvate + Ammonia + NADH + H+ (R00396, EC 1.4.1.1). Catalysed by alanine dehydrogenase: BHD05_02415.
L-Aspartate <=> Oxaloacetate. L-Aspartate + 2-Oxoglutarate <=> Oxaloacetate + L-Glutamate (R00355, EC 2.6.1.1). Catalysed by aspartate aminotransferase: BHD05_00730.
L-Aspartate => Oxaloacetate. L-Aspartate + H2O + Oxygen <=> Oxaloacetate + Ammonia + Hydrogen peroxide (R00357, EC 1.4.3.16). Catalysed by L-aspartate oxidase: BHD05_09405.
L-Aspartate <=> L-Asparagine. ATP + L-Aspartate + L-Glutamine + H2O <=> AMP + Diphosphate + L-Asparagine + L-Glutamate (R00578, EC 6.3.5.4). Catalysed by asparagine synthase (glutamine-hydrolysing): BHD05_11805.
L-Aspartate => N6-(1,2-Dicarboxyethyl)-AMP. GTP + IMP + L-Aspartate <=> GDP + Orthophosphate + N6-(1,2-Dicarboxyethyl)-AMP (R01135, EC 6.3.4.4). Catalysed by adenylosuccinate synthase: BHD05_02905.
N6-(1,2-Dicarboxyethyl)-AMP => Fumarate. N6-(1,2-Dicarboxyethyl)-AMP <=> Fumarate + AMP (R01083, EC 4.3.2.2). Catalysed by adenylosuccinate lyase: BHD05_02020.
L-Aspartate => N-Carbamoyl-L-aspartate. Carbamoyl phosphate + L-Aspartate <=> Orthophosphate + N-Carbamoyl-L-aspartate (R01397, EC 2.1.3.2). Catalysed by aspartate carbamoyltransferase catalytic subunit: BHD05_10420.
L-Aspartate => N-(L-Arginino)succinate. ATP + L-Citrulline + L-Aspartate <=> AMP + Diphosphate + N-(L-Arginino)succinate (R01954, EC 6.3.4.5). Catalysed by argininosuccinate synthase: BHD05_12920.
N-(L-Arginino)succinate => Fumarate. N-(L-Arginino)succinate <=> Fumarate + L-Arginine (R01086, EC 4.3.2.1). Catalysed by argininosuccinate lyase: BHD05_12915.

[Other genes on the map]
BHD05_01035: glutaminase
